# Porphyrin metabolism - Pseudomonas cavernae
KEGG pathway pcav00860
Organism: Pseudomonas cavernae (Prokaryotes > Bacteria > other Gammaproteobacteria > Pseudomonas)
Projected from a reference pathway through KEGG orthologs, so not all of it need apply to this organism.
Only part of this genome's gene assignments is listed here.
Class: Metabolism > Metabolism of cofactors and vitamins

[Heme biosynthesis, plants and bacteria, glutamate => heme (module M00121, complete in this genome)]
Step 1: L-Glutamate => L-Glutamyl-tRNA(Glu). tRNA(Glu) + L-Glutamate + ATP <=> L-Glutamyl-tRNA(Glu) + Diphosphate + AMP (R05578, EC 6.1.1.17). Catalysed by glutamyl-tRNA synthetase: D3880_14800.
Step 2: L-Glutamyl-tRNA(Glu) => (S)-4-Amino-5-oxopentanoate. L-Glutamyl-tRNA(Glu) + NADPH + H+ <=> (S)-4-Amino-5-oxopentanoate + tRNA(Glu) + NADP+ (R04109, EC 1.2.1.70). Catalysed by glutamyl-tRNA reductase: D3880_04685.
Step 3: (S)-4-Amino-5-oxopentanoate => 5-Aminolevulinate. 5-Aminolevulinate <=> (S)-4-Amino-5-oxopentanoate (R02272, EC 5.4.3.8). Catalysed by glutamate-1-semialdehyde 2,1-aminomutase: hemL (D3880_19425), D3880_22340.
Step 4: 5-Aminolevulinate => Porphobilinogen. 2 5-Aminolevulinate <=> Porphobilinogen + 2 H2O (R00036, EC 4.2.1.24). Catalysed by porphobilinogen synthase: D3880_21390.
Step 5: Porphobilinogen => Hydroxymethylbilane. 4 Porphobilinogen + H2O <=> Hydroxymethylbilane + 4 Ammonia (R00084, EC 2.5.1.61). Catalysed by hydroxymethylbilane synthase: D3880_21485.
Step 6: Hydroxymethylbilane => Uroporphyrinogen III. Hydroxymethylbilane <=> Uroporphyrinogen III + H2O (R03165, EC 4.2.1.75). Catalysed by uroporphyrinogen-III synthase: D3880_21480.
Step 7: Uroporphyrinogen III => Coproporphyrinogen III. Uroporphyrinogen III <=> Coproporphyrinogen III + 4 CO2 (R03197, EC 4.1.1.37). Catalysed by uroporphyrinogen decarboxylase: D3880_20460.
Step 8: Coproporphyrinogen III => Protoporphyrinogen IX. Coproporphyrinogen III + Oxygen <=> Protoporphyrinogen IX + 2 CO2 + 2 H2O (R03220, EC 1.3.3.3). Catalysed by coproporphyrinogen III oxidase: D3880_00105. Alternatively: Coproporphyrinogen III + 2 S-Adenosyl-L-methionine <=> Protoporphyrinogen IX + 2 CO2 + 2 L-Methionine + 2 5'-Deoxyadenosine (R06895, EC 1.3.98.3). Catalysed by oxygen-independent coproporphyrinogen III oxidase: hemN (D3880_09735).
Step 9: Protoporphyrinogen IX => Protoporphyrin. Protoporphyrinogen IX + 3 Acceptor <=> Protoporphyrin + 3 Reduced acceptor (R12605, EC 1.3.99.-). Catalysed by protoporphyrinogen IX oxidase: hemJ (D3880_02640).
Step 10: Protoporphyrin => Heme. Protoporphyrin + Fe2+ <=> Heme + 2 H+ (R00310, EC 4.98.1.1). Catalysed by protoporphyrin/coproporphyrin ferrochelatase: D3880_04730.

[Cobalamin biosynthesis, cobyrinate a,c-diamide => cobalamin (module M00122, complete in this genome)]
Step 1: Cob(II)yrinate a,c diamide => Adenosyl cobyrinate a,c diamide. 2 ATP + 2 Cob(II)yrinate a,c diamide + [Reduced NADPH---hemoprotein reductase] <=> 2 Triphosphate + 2 Adenosyl cobyrinate a,c diamide + [Oxidized NADPH---hemoprotein reductase] (R12184, EC 2.5.1.17). Catalysed by cob(I)alamin adenosyltransferase: D3880_18240; cob(I)alamin adenosyltransferase: cobO (D3880_15630).
Step 2: Adenosyl cobyrinate a,c diamide => Adenosyl cobyrinate hexaamide. Adenosyl cobyrinate a,c diamide + 4 L-Glutamine + 4 ATP + 4 H2O <=> Adenosyl cobyrinate hexaamide + 4 L-Glutamate + 4 Orthophosphate + 4 ADP (R05225, EC 6.3.5.10). Catalysed by adenosylcobyric acid synthase: D3880_15605.
Step 3: Adenosyl cobyrinate hexaamide => Adenosyl cobinamide. ATP + Adenosyl cobyrinate hexaamide + (R)-1-Aminopropan-2-ol <=> ADP + Orthophosphate + Adenosyl cobinamide (R07302, EC 6.3.1.10). Catalysed by adenosylcobinamide-phosphate synthase: D3880_15615.
Step 4: Adenosyl cobinamide => Adenosyl cobinamide phosphate. Adenosyl cobinamide + ATP <=> Adenosyl cobinamide phosphate + ADP (R05221, EC 2.7.1.156). Catalysed by adenosylcobinamide kinase / adenosylcobinamide-phosphate guanylyltransferase: D3880_15600. Alternatively: Adenosyl cobinamide + GTP <=> Adenosyl cobinamide phosphate + GDP (R06558, EC 2.7.1.156). Catalysed by adenosylcobinamide kinase / adenosylcobinamide-phosphate guanylyltransferase: D3880_15600.
- Alternative to steps 3-4: Adenosyl cobyrinate hexaamide => Adenosyl cobinamide phosphate. Adenosyl cobyrinate hexaamide + D-1-Aminopropan-2-ol O-phosphate + ATP <=> Adenosyl cobinamide phosphate + ADP + Orthophosphate (R06529, EC 6.3.1.10). Catalysed by adenosylcobinamide-phosphate synthase: D3880_15615.
Step 5: Adenosyl cobinamide phosphate => Adenosine-GDP-cobinamide. Adenosyl cobinamide phosphate + GTP <=> Adenosine-GDP-cobinamide + Diphosphate (R05222, EC 2.7.7.62). Catalysed by adenosylcobinamide kinase / adenosylcobinamide-phosphate guanylyltransferase: D3880_15600.
Step 6: New starting compound: Dimethylbenzimidazole => N1-(5-Phospho-alpha-D-ribosyl)-5,6-dimethylbenzimidazole. Nicotinate D-ribonucleotide + Dimethylbenzimidazole <=> Nicotinate + N1-(5-Phospho-alpha-D-ribosyl)-5,6-dimethylbenzimidazole + H+ (R04148, EC 2.4.2.21). Catalysed by nicotinate-nucleotide--dimethylbenzimidazole phosphoribosyltransferase: cobT (D3880_15595).
Step 7: N1-(5-Phospho-alpha-D-ribosyl)-5,6-dimethylbenzimidazole => alpha-Ribazole. N1-(5-Phospho-alpha-D-ribosyl)-5,6-dimethylbenzimidazole + H2O <=> alpha-Ribazole + Orthophosphate (R04594, EC 3.1.3.73). Catalysed by alpha-ribazole phosphatase: D3880_15590.
Step 8: Adenosine-GDP-cobinamide + alpha-Ribazole => Cobamide coenzyme. Cobamide coenzyme + GMP <=> Adenosine-GDP-cobinamide + alpha-Ribazole (R05223, EC 2.7.8.26). Catalysed by adenosylcobinamide-GDP ribazoletransferase: D3880_15585.

[Siroheme biosynthesis, glutamyl-tRNA => siroheme (module M00846, complete in this genome)]
Step 1: L-Glutamyl-tRNA(Glu) => (S)-4-Amino-5-oxopentanoate. Reaction R04109 (D3880_04685), as in step 2 of module M00121.
Step 2: (S)-4-Amino-5-oxopentanoate => 5-Aminolevulinate. Reaction R02272 (hemL, D3880_22340), as in step 3 of module M00121.
Step 3: 5-Aminolevulinate => Porphobilinogen. Reaction R00036 (D3880_21390), as in step 4 of module M00121.
Step 4: Porphobilinogen => Hydroxymethylbilane. Reaction R00084 (D3880_21485), as in step 5 of module M00121.
Step 5: Hydroxymethylbilane => Uroporphyrinogen III. Reaction R03165 (D3880_21480), as in step 6 of module M00121.
Step 6: Uroporphyrinogen III => Precorrin 2. 2 S-Adenosyl-L-methionine + Uroporphyrinogen III <=> 2 S-Adenosyl-L-homocysteine + Precorrin 2 (R03194, EC 2.1.1.107). Catalysed by uroporphyrin-III C-methyltransferase / precorrin-2 dehydrogenase / sirohydrochlorin ferrochelatase: cobA (D3880_12295); uroporphyrin-III C-methyltransferase: cobA (D3880_10675); uroporphyrin-III C-methyltransferase: D3880_21475.
Step 7: Precorrin 2 => Sirohydrochlorin. Precorrin 2 + NAD+ <=> Sirohydrochlorin + NADH + H+ (R03947, EC 1.3.1.76). Catalysed by uroporphyrin-III C-methyltransferase / precorrin-2 dehydrogenase / sirohydrochlorin ferrochelatase: cobA.
Step 8: Sirohydrochlorin => Siroheme. Siroheme + 2 H+ <=> Fe2+ + Sirohydrochlorin (R02864, EC 4.99.1.4). Catalysed by uroporphyrin-III C-methyltransferase / precorrin-2 dehydrogenase / sirohydrochlorin ferrochelatase: cobA.

[Further reactions]
- Cobyrinate => Cob(II)yrinate a,c diamide. Cobyrinate + 2 L-Glutamine + 2 ATP + 2 H2O <=> Cob(II)yrinate a,c diamide + 2 L-Glutamate + 2 ADP + 2 Orthophosphate (R05815, EC 6.3.5.11). Catalysed by cobyrinic acid a,c-diamide synthase: D3880_15625.
- Hydrogenobyrinate => Hydrogenobyrinate a,c diamide. Hydrogenobyrinate + 2 L-Glutamine + 2 ATP + 2 H2O <=> Hydrogenobyrinate a,c diamide + 2 Orthophosphate + 2 L-Glutamate + 2 ADP (R05224, EC 6.3.5.9). Catalysed by cobyrinic acid a,c-diamide synthase: D3880_15625.
- Coproporphyrin III => Fe-coproporphyrin III. Fe-coproporphyrin III + 2 H+ <=> Coproporphyrin III + Fe2+ (R11329, EC 4.99.1.9). Catalysed by protoporphyrin/coproporphyrin ferrochelatase: D3880_04730.
- Cob(I)yrinate a,c diamide => Adenosyl cobyrinate a,c diamide. Cob(I)yrinate a,c diamide + ATP <=> Adenosyl cobyrinate a,c diamide + Triphosphate (R05220, EC 2.5.1.17). Catalysed by cob(I)alamin adenosyltransferase: D3880_18240; cob(I)alamin adenosyltransferase: cobO.
- Uroporphyrinogen I => Coproporphyrinogen I. Uroporphyrinogen I <=> Coproporphyrinogen I + 4 CO2 (R04972, EC 4.1.1.37). Catalysed by uroporphyrinogen decarboxylase: D3880_20460.
- Fe2+ => Fe3+. Oxygen + 4 Fe2+ + 4 H+ <=> 4 Fe3+ + 2 H2O (R00078, EC 1.16.3.1). Catalysed by bacterioferritin: bfr (D3880_02945), bfr (D3880_16505).
- Heme => Heme O. Heme + H2O + trans,trans-Farnesyl diphosphate <=> Heme O + Diphosphate (R07411, EC 2.5.1.141). Catalysed by heme o synthase: D3880_00310.
- Heme O => Heme A. Heme O + H2O + 2 Acceptor <=> Heme A + 2 Reduced acceptor (R07412, EC 1.17.99.9). Catalysed by heme a synthase: D3880_00305.
- Heme => Biliverdin-IX-delta + Fe2+. Heme + 3 Reduced acceptor + 3 Oxygen <=> Biliverdin-IX-delta + CO + Fe2+ + 3 Acceptor + 3 H2O (R11816, EC 1.14.99.58). Catalysed by heme oxygenase (biliverdin-IX-beta and delta-forming): D3880_18190.
- Heme => Biliverdin-IX-beta + Fe2+. Heme + 3 Reduced acceptor + 3 Oxygen <=> Biliverdin-IX-beta + CO + Fe2+ + 3 Acceptor + 3 H2O (R11817, EC 1.14.99.58). Catalysed by heme oxygenase (biliverdin-IX-beta and delta-forming): D3880_18190.
- Cob(I)alamin => Cobamide coenzyme. ATP + Cob(I)alamin <=> Triphosphate + Cobamide coenzyme (R01492, EC 2.5.1.17). Catalysed by cob(I)alamin adenosyltransferase: D3880_18240; cob(I)alamin adenosyltransferase: cobO.
- Cobinamide => Adenosyl cobinamide. ATP + Cobinamide <=> Triphosphate + Adenosyl cobinamide (R07268, EC 2.5.1.17). Catalysed by cob(I)alamin adenosyltransferase: D3880_18240; cob(I)alamin adenosyltransferase: cobO.

[Modules complete in this genome]
- Heme biosynthesis, plants and bacteria, glutamate => heme (M00121)
- Cobalamin biosynthesis, cobyrinate a,c-diamide => cobalamin (M00122)
- Siroheme biosynthesis, glutamyl-tRNA => siroheme (M00846)
